One subsystem of EMBL GEMs Natronincola ferrireducens DSM 18346, a genome-scale metabolic model of Natronincola ferrireducens DSM 18346: 10 reactions and 10 genes.
The model file names no subsystems; reactions are grouped by the subsystem or pathway that their identifiers have in BiGG, VMH, KEGG or MetaCyc, so a group may be only a fragment of its pathway.

- Acetate + ATP ⇌ Acetyl phosphate + ADP in the cytosol. Acetate kinase (EC 2.7.2.15), encoded by WP_090552193.1.
- Acetyl-CoA + Phosphate ⇌ Acetyl phosphate + Coenzyme A in the cytosol. Phosphotransacetylase (EC 2.3.1.8), encoded by WP_090555045.1.
- Reduced glutathione + D-Lactaldehyde + Nicotinamide adenine dinucleotide ⇌ H+ + (R)-S-Lactoylglutathione + Nicotinamide adenine dinucleotide - reduced in the cytosol. D-Lactaldehyde NAD+ oxidoreductase (glutathione-formylating), no gene assigned.
- H+ + Oxaloacetate → CO2 + Pyruvate in the cytosol. Oxaloacetate decarboxylase (EC 4.1.1.3), encoded by WP_090552599.1.
- Coenzyme A + Pyruvate → Acetyl-CoA + Formate in the cytosol. Pyruvate formate lyase (EC 2.3.1.54), encoded by WP_090553249.1 or (WP_090551559.1 and WP_090554036.1) or (WP_090553249.1 and WP_090553250.1).
- Acetaldehyde + Coenzyme A + Nicotinamide adenine dinucleotide ⇌ Acetyl-CoA + H+ + Nicotinamide adenine dinucleotide - reduced in the cytosol. Acetaldehyde dehydrogenase (acetylating) (EC 1.2.1.10), encoded by WP_090549976.1.
- Acetyl-CoA + 2 H+ + 2 Nicotinamide adenine dinucleotide - reduced → Coenzyme A + Ethanol + 2 Nicotinamide adenine dinucleotide in the cytosol. Acetaldehyde dehydrogenase, encoded by WP_090549976.1.
- Ethanol + Nicotinamide adenine dinucleotide ⇌ Acetaldehyde + H+ + Nicotinamide adenine dinucleotide - reduced in the cytosol. Alcohol dehydrogenase (ethanol) (EC 1.1.1.71), encoded by WP_090549755.1 or WP_090549976.1.
- Acetaldehyde + H+ + Nicotinamide adenine dinucleotide - reduced → Ethanol + Nicotinamide adenine dinucleotide in the cytosol. Alcohol dehydrogenase  reverse rxn  acetaldehyde   ethanol (EC 1.1.1.71), encoded by WP_090549976.1.
- Acetate + Succinyl-CoA ⇌ Acetyl-CoA + Succinate in the cytosol. Succinyl-CoA:acetate CoA transferase (EC 2.8.3.18), encoded by WP_090548512.1.

Subsystem: Pyruvate metabolism